A KEGG organism pathway
Organism: Humibacter ginsenosidimutans (Prokaryotes > Bacteria > Actinomycetota > Humibacter)
Derived from the reference map by orthology, which does not show that the pathway is active here.
Only part of this genome's gene assignments is listed here.

## Reaction sequence 1
1. D-Glucose 1-phosphate => dTDP-glucose. dTTP + D-Glucose 1-phosphate <=> Diphosphate + dTDP-glucose (R02328, EC 2.7.7.24). Catalysed by glucose-1-phosphate thymidylyltransferase: rfbA (FPZ11_18290).
2. dTDP-glucose => dTDP-4-oxo-6-deoxy-D-glucose. dTDP-glucose <=> dTDP-4-oxo-6-deoxy-D-glucose + H2O (R06513, EC 4.2.1.46). Catalysed by dTDP-glucose 4,6-dehydratase: rfbB (FPZ11_18255).
3. dTDP-4-oxo-6-deoxy-D-glucose <=> dTDP-4-dehydro-beta-L-rhamnose (R06514, EC 5.1.3.13). Catalysed by dTDP-4-dehydrorhamnose 3,5-epimerase: FPZ11_18285.
4. dTDP-4-dehydro-beta-L-rhamnose => dTDP-L-rhamnose. dTDP-L-rhamnose + NADP+ <=> dTDP-4-dehydro-beta-L-rhamnose + NADPH + H+ (R02777, EC 1.1.1.133). Catalysed by dTDP-4-dehydrorhamnose reductase: rfbD (FPZ11_18250).

## Further reactions
  D-Glucose 1-phosphate <=> D-Glucose 6-phosphate (R08639, EC 5.4.2.2). Catalysed by phosphoglucomutase: FPZ11_14140.
  1D-myo-Inositol 3-phosphate => myo-Inositol. 1D-myo-Inositol 3-phosphate + H2O <=> myo-Inositol + Orthophosphate (R01187, EC 3.1.3.25). Catalysed by myo-inositol-1(or 4)-monophosphatase: FPZ11_16235, FPZ11_16705.
  D-Glucose => D-Glucose 6-phosphate. ATP + D-Glucose <=> ADP + D-Glucose 6-phosphate (R00299, EC 2.7.1.2). Catalysed by glucokinase: FPZ11_00275, FPZ11_13530; glucokinase: FPZ11_01615, FPZ11_08650, FPZ11_08700, FPZ11_10255.

This pathway is Streptomycin biosynthesis - Humibacter ginsenosidimutans.
KEGG pathway huw00521
Class: Metabolism > Biosynthesis of other secondary metabolites

## Modules complete in this genome
  dTDP-L-Rha biosynthesis, Glc-1P => dTDP-L-Rha (M00793)
